Phosphatidylethanolamine biosynthesis in Trichinella murrelli

Class: Phospholipid metabolism. Proteins placed by automatic annotation (unreviewed entries).

Member: succinate dehydrogenase (EC 1.3.5.1). Genes: sdha-1 (T05_5156, A0A0V0T963)
  a quinone + succinate = fumarate + a quinol [RHEA:40523]
